A KEGG organism pathway
Organism: Phytohabitans flavus (Prokaryotes > Bacteria > Actinomycetota > Phytohabitans)
The steps and any description are KEGG's general ones. This genome's genes are matched to them by orthology.

[Reactions]
Benzaldehyde => Benzoate. Benzaldehyde + NAD+ + H2O <=> Benzoate + NADH + H+ (R01419, EC 1.2.1.28). Catalysed by benzaldehyde dehydrogenase (NAD): xylC (Pflav_008000), Pflav_017530.
3-Hydroxybenzaldehyde => 3-Hydroxybenzoate. 3-Hydroxybenzaldehyde + NAD+ + H2O <=> 3-Hydroxybenzoate + NADH + H+ (R07667, EC 1.2.1.28). Catalysed by benzaldehyde dehydrogenase (NAD): xylC, Pflav_017530.
4-Hydroxybenzaldehyde => 4-Hydroxybenzoate. 4-Hydroxybenzaldehyde + NAD+ + H2O <=> 4-Hydroxybenzoate + NADH + H+ (R01293, EC 1.2.1.28). Catalysed by benzaldehyde dehydrogenase (NAD): xylC, Pflav_017530.
3-Chloro-2-methyldienelactone => 3-Chloro-2-methylmaleylacetate. 3-Chloro-2-methyldienelactone + H2O <=> 3-Chloro-2-methylmaleylacetate (R09220, EC 3.1.1.45). Catalysed by carboxymethylenebutenolidase: Pflav_027280, Pflav_079580.
2-Chloro-5-methyl-cis-dienelactone => 2-Chloro-5-methylmaleylacetate. 2-Chloro-5-methyl-cis-dienelactone + H2O <=> 2-Chloro-5-methylmaleylacetate (R09222, EC 3.1.1.45). Catalysed by carboxymethylenebutenolidase: Pflav_027280, Pflav_079580.

The pathway described above: Toluene degradation - Phytohabitans flavus
KEGG pathway pfla00623
Class: Metabolism > Xenobiotics biodegradation and metabolism
